Organism: Pseudomonas abyssi. Proteins placed by automatic annotation (unreviewed entries).

Sub-pathway: L-seryl-tRNA(Sec) from L-serine and tRNA(Sec)
Step 1 of 1: serine--tRNA ligase (EC 6.1.1.11). Genes: serS (CNQ84_15195, A0A2A3MEW7)
  tRNA(Ser) + L-serine + ATP = L-seryl-tRNA(Ser) + AMP + diphosphate + H(+) [RHEA:12292]
  tRNA(Sec) + L-serine + ATP = L-seryl-tRNA(Sec) + AMP + diphosphate + H(+) [RHEA:42580]
Step 1 of 1: serine--tRNA ligase (EC 6.1.1.11). Genes: serS (ASB58_07210, A0A395RAH2)
  tRNA(Sec) + L-serine + ATP = L-seryl-tRNA(Sec) + AMP + diphosphate + H(+) [RHEA:42580]
  tRNA(Ser) + L-serine + ATP = L-seryl-tRNA(Ser) + AMP + diphosphate + H(+) [RHEA:12292]

Sub-pathway: selenocysteinyl-tRNA(Sec) from L-seryl-tRNA(Sec) (bacterial route)
Step 1 of 1: L-seryl-tRNA(Sec) selenium transferase (EC 2.9.1.1). Genes: selA (CNQ84_07790, A0A2A3MJR3), selA (ASB58_10285, A0A395R5N6)
  L-seryl-tRNA(Sec) + selenophosphate + H(+) = L-selenocysteinyl-tRNA(Sec) + phosphate [RHEA:22728]

Pathway: selenocysteinyl-tRNA(Sec) biosynthesis (aminoacyl-trna biosynthesis) in Pseudomonas abyssi.
